Nitric oxide reduction in Klebsiella pneumoniae subsp. pneumoniae HS11286

Class: Nitrogen metabolism. Proteins placed by automatic annotation (unreviewed entries).

Member. Genes: norW (KPHS_41180, A0A0H3GX77)
  2 reduced [nitric oxide reductase rubredoxin domain] + NAD(+) + H(+) = 2 oxidized [nitric oxide reductase rubredoxin domain] + NADH [RHEA:42960]
Other members. Genes: norV (KPHS_41170, A0A0H3GS57), norR (KPHS_41150, A0A0H3GUB4)
